MapMan bin: Solute transport > carrier-mediated transport > MFS superfamily > SP family > hexose transporter (SGB/GlcT)
Species: Capsicum annuum
Database: MapMan bin assignment (PLAZA 5.0)
Identifier: 24.2.2.1.1
Parent bin: Solute transport > carrier-mediated transport > MFS superfamily > SP family

Genes assigned to this bin (3):
- CAN.G215.19
- CAN.G885.3
- CAN.G1152.9
